Organism: Eucalyptus grandis
Source: MapMan bin assignment (PLAZA 5.0)

Genes assigned to this bin (4):
LOC104426225, LOC104426226, LOC104429620, LOC104455856

MapMan bin: Protein modification > glycosylation > N-linked glycosylation > paucimannosidic N-glycan formation > beta-N-acetylhexosaminidase (HEXO)
Identifier: 18.1.1.7.1
Parent bin: Protein modification > glycosylation > N-linked glycosylation > paucimannosidic N-glycan formation
